Fatty Acid Degradation in unclassified ML615J-28 Tenericutes (metagenomic species pangenome msp_1008)
Subsystem of Gut microbiome atlas model msp_1008, a genome-scale metabolic model of unclassified ML615J-28 Tenericutes (metagenomic species pangenome msp_1008). It holds 3 reactions.
The model file names no subsystems; reactions are grouped by the subsystem or pathway that their identifiers have in BiGG, VMH, KEGG or MetaCyc, so a group may be only a fragment of its pathway.

1. (S)-3-Hydroxybutanoyl-CoA hydro-lyase, EC 4.2.1.17
   (S)-3-Hydroxybutyryl-CoA ⇌ H2O + Crotonyl-CoA  (cytosol)

2. primary_alcohol:NAD+ oxidoreductase, EC 1.1.1.1, 1.1.1.71
   NADH + H+ + RCHO → NAD + 1-Alcohol  (cytosol)

3. Rubredoxin:NAD+ oxidoreductase, EC 1.18.1.1, 1.18.1.4
   NAD + Reduced rubredoxin ⇌ NADH + H+ + Oxidized rubredoxin  (cytosol)